A KEGG organism pathway
Organism: Propionibacterium australiense (Prokaryotes > Bacteria > Actinomycetota > Propionibacterium)
Projected from a reference pathway through KEGG orthologs, so not all of it need apply to this organism.

[Reaction sequence 1]
1. 5-Phospho-alpha-D-ribose 1-diphosphate <=> 1-(5-Phospho-D-ribosyl)-ATP. 1-(5-Phospho-D-ribosyl)-ATP + Diphosphate <=> ATP + 5-Phospho-alpha-D-ribose 1-diphosphate (R01071, EC 2.4.2.17). Catalysed by ATP phosphoribosyltransferase: hisG (NCTC13651_02246).
2. 1-(5-Phospho-D-ribosyl)-ATP => Phosphoribosyl-AMP. 1-(5-Phospho-D-ribosyl)-ATP + H2O <=> Phosphoribosyl-AMP + Diphosphate (R04035, EC 3.6.1.31). Catalysed by phosphoribosyl-ATP pyrophosphohydrolase: hisE (NCTC13651_02247).
3. Phosphoribosyl-AMP => 5-(5-Phospho-D-ribosylaminoformimino)-1-(5-phosphoribosyl)-imidazole-4-carboxamide. Phosphoribosyl-AMP + H2O <=> 5-(5-Phospho-D-ribosylaminoformimino)-1-(5-phosphoribosyl)-imidazole-4-carboxamide (R04037, EC 3.5.4.19). Catalysed by phosphoribosyl-AMP cyclohydrolase: NCTC13651_01377.
4. 5-(5-Phospho-D-ribosylaminoformimino)-1-(5-phosphoribosyl)-imidazole-4-carboxamide <=> N-(5'-Phospho-D-1'-ribulosylformimino)-5-amino-1-(5''-phospho-D-ribosyl)-4-imidazolecarboxamide (R04640, EC 5.3.1.16). Catalysed by phosphoribosyl isomerase A: priA_2 (NCTC13651_01362).
5. N-(5'-Phospho-D-1'-ribulosylformimino)-5-amino-1-(5''-phospho-D-ribosyl)-4-imidazolecarboxamide => D-erythro-1-(Imidazol-4-yl)glycerol 3-phosphate. N-(5'-Phospho-D-1'-ribulosylformimino)-5-amino-1-(5''-phospho-D-ribosyl)-4-imidazolecarboxamide + L-Glutamine <=> D-erythro-1-(Imidazol-4-yl)glycerol 3-phosphate + 1-(5'-Phosphoribosyl)-5-amino-4-imidazolecarboxamide + L-Glutamate (R04558, EC 4.3.2.10). Catalysed by imidazole glycerol-phosphate synthase subunit HisF: hisF (NCTC13651_00905); imidazole glycerol-phosphate synthase subunit HisH: hisH (NCTC13651_01363).
6. D-erythro-1-(Imidazol-4-yl)glycerol 3-phosphate => 3-(Imidazol-4-yl)-2-oxopropyl phosphate. D-erythro-1-(Imidazol-4-yl)glycerol 3-phosphate <=> 3-(Imidazol-4-yl)-2-oxopropyl phosphate + H2O (R03457, EC 4.2.1.19). Catalysed by imidazoleglycerol-phosphate dehydratase: hisB (NCTC13651_01364).
7. 3-(Imidazol-4-yl)-2-oxopropyl phosphate <=> L-Histidinol phosphate. L-Histidinol phosphate + 2-Oxoglutarate <=> 3-(Imidazol-4-yl)-2-oxopropyl phosphate + L-Glutamate (R03243, EC 2.6.1.9). Catalysed by histidinol-phosphate aminotransferase: hisC (NCTC13651_01365).
8. L-Histidinol phosphate => L-Histidinol. L-Histidinol phosphate + H2O <=> L-Histidinol + Orthophosphate (R03013, EC 3.1.3.15). Catalysed by histidinol-phosphatase: hisN (NCTC13651_01162).
9. L-Histidinol => L-Histidinal. L-Histidinol + NAD+ <=> L-Histidinal + NADH + H+ (R03012, EC 1.1.1.23). Catalysed by histidinol dehydrogenase: hisD (NCTC13651_01366).
10. L-Histidinal => L-Histidine. L-Histidinal + H2O + NAD+ <=> L-Histidine + NADH + H+ (R01163, EC 1.1.1.23). Catalysed by histidinol dehydrogenase: hisD.

[Further reactions]
Imidazole-4-acetaldehyde => Imidazole-4-acetate. Imidazole-4-acetaldehyde + NAD+ + H2O <=> Imidazole-4-acetate + NADH + H+ (R04065, EC 1.2.1.3). Catalysed by aldehyde dehydrogenase (NAD+): aldA (NCTC13651_02003).
N-Methylhistamine => Methylimidazole acetaldehyde. N-Methylhistamine + H2O + Oxygen <=> Methylimidazole acetaldehyde + Ammonia + Hydrogen peroxide (R04674, EC 1.4.3.4). Catalysed by monoamine oxidase: puo (NCTC13651_00494).

Name of this pathway: Histidine metabolism - Propionibacterium australiense
KEGG pathway paus00340
Class: Metabolism > Amino acid metabolism

[Modules complete in this genome]
Histidine biosynthesis, PRPP => histidine (M00026)
